Pathway: Sulfur relay system - Nosocomiicoccus massiliensis
KEGG pathway nmy04122
Organism: Nosocomiicoccus massiliensis (Prokaryotes > Bacteria > Bacilli > Nosocomiicoccus)
Genes are placed on KEGG's reference pathway by orthology. The organism may not use every step.
Class: Genetic Information Processing > Folding, sorting and degradation

Interactions and regulation (reference wiring, genes placed by orthology)
CJ229_001270 [iscS]/CJ229_002730 [iscS] activates CJ229_002095 [TST].
CJ229_007555 [moaD] binds CJ229_007520 [moeB].
CJ229_007555 [moaD] activates CJ229_007550 [MOCS2B].
CJ229_001270 [iscS]/CJ229_002730 [iscS] activates CJ229_007520 [moeB].
CJ229_001270 [iscS]/CJ229_002730 [iscS] activates thiI.

Genes
CJ229_001270: cysteine desulfurase family protein [K04487; EC 2.8.1.7]
CJ229_002730: cysteine desulfurase family protein [K04487; EC 2.8.1.7]
CJ229_002095: rhodanese-like domain-containing protein [K01011; EC 2.8.1.1, 2.8.1.2]
mnmA (CJ229_001275): tRNA 2-thiouridine(34) synthase MnmA [K00566; EC 2.8.1.13]
CJ229_007550: molybdenum cofactor biosynthesis protein MoaE [K03635; EC 2.8.1.12]
moaA (CJ229_007565): GTP 3',8-cyclase MoaA [K03639; EC 4.1.99.22]
CJ229_007555: MoaD/ThiS family protein [K03636]
CJ229_007520: ThiF family adenylyltransferase [K21029; EC 2.7.7.80]
moaC (CJ229_007535): cyclic pyranopterin monophosphate synthase MoaC [K03637; EC 4.6.1.17]
CJ229_007525: MogA/MoaB family molybdenum cofactor biosynthesis protein [K03638; EC 2.7.7.75]
thiI (CJ229_002725): tRNA uracil 4-sulfurtransferase ThiI [K03151; EC 2.8.1.4]
